Organism: Gossypium hirsutum
Source: MapMan bin assignment (PLAZA 5.0)

Assembly protein (4):
Gohir.D07G088700, Gohir.D11G159800, Gohir.A11G153000, Gohir.A07G082200

Adaptor protein (14):
Gohir.A01G011100, Gohir.A03G119000, Gohir.A04G142100, Gohir.A05G002400, Gohir.A05G309300, Gohir.A12G013650, Gohir.A13G065400, Gohir.D01G011500, Gohir.D02G142300, Gohir.D04G186800, Gohir.D05G003000, Gohir.D05G310100, Gohir.D12G014400, Gohir.D13G056300

Regulatory protein (6):
Gohir.D05G132500, Gohir.D06G197450, Gohir.A05G128000, Gohir.A02G119100, Gohir.A06G188875, Gohir.D03G059900

Uncoating protein (23):
Gohir.A07G194800 Gohir.A11G145800 Gohir.D11G189600 Gohir.A05G195900 Gohir.A01G117000 Gohir.D06G008800 Gohir.D06G004400 Gohir.D06G203700 Gohir.D07G201200 Gohir.A06G008800 Gohir.D07G168800 Gohir.D03G069300 Gohir.D03G013100 Gohir.D11G151800 Gohir.D05G199000 Gohir.A02G109900 Gohir.A06G011400 Gohir.A02G166900 Gohir.D01G105500 Gohir.A05G146400 Gohir.D05G148800 Gohir.A07G162300 Gohir.1Z050099

Assembly protein (7):
Gohir.D02G137600 Gohir.D04G188000 Gohir.A03G113266 Gohir.D01G134900 Gohir.D05G308866 Gohir.A01G143000 Gohir.A04G143700

MapMan bin: Vesicle trafficking > post-Golgi trafficking > clathrin coated vesicle (CCV) machinery > CCV accessory factor activities
Identifier: 22.3.1.8
Parent bin: Vesicle trafficking > post-Golgi trafficking > clathrin coated vesicle (CCV) machinery
Child terms with annotated genes: Vesicle trafficking > post-Golgi trafficking > clathrin coated vesicle (CCV) machinery > CCV accessory factor activities > clathrin assembly protein (AP180) (4); Vesicle trafficking > post-Golgi trafficking > clathrin coated vesicle (CCV) machinery > CCV accessory factor activities > adaptor protein (ECA1/2) (14); Vesicle trafficking > post-Golgi trafficking > clathrin coated vesicle (CCV) machinery > CCV accessory factor activities > regulatory protein (MTV1) (6); Vesicle trafficking > post-Golgi trafficking > clathrin coated vesicle (CCV) machinery > CCV accessory factor activities > clathrin uncoating protein (AUL) (23); Vesicle trafficking > post-Golgi trafficking > clathrin coated vesicle (CCV) machinery > CCV accessory factor activities > clathrin assembly protein (PICALM9) (7)
